Pathway: Pyrimidine metabolism - Pseudogulbenkiania sp. NH8B
KEGG pathway pse00240
Organism: Pseudogulbenkiania sp. NH8B (Prokaryotes > Bacteria > Betaproteobacteria > Pseudogulbenkiania)
The steps and any description are KEGG's general ones. This genome's genes are matched to them by orthology.
Class: Metabolism > Nucleotide metabolism

## De novo pyrimidine biosynthesis, glutamine (+ PRPP) => UMP (module M00051, complete in this genome)
(1) L-Glutamine => Carbamoyl phosphate. 2 ATP + L-Glutamine + HCO3- + H2O <=> 2 ADP + Orthophosphate + L-Glutamate + Carbamoyl phosphate (R00575, EC 6.3.5.5). Catalysed by carbamoyl-phosphate synthase large subunit: carB (NH8B_3497); carbamoyl-phosphate synthase small subunit: carA (NH8B_3499).
(2) Carbamoyl phosphate => N-Carbamoyl-L-aspartate. Carbamoyl phosphate + L-Aspartate <=> Orthophosphate + N-Carbamoyl-L-aspartate (R01397, EC 2.1.3.2). Catalysed by aspartate carbamoyltransferase catalytic subunit: NH8B_4063; aspartate carbamoyltransferase regulatory subunit: NH8B_4064.
(3) N-Carbamoyl-L-aspartate <=> (S)-Dihydroorotate. (S)-Dihydroorotate + H2O <=> N-Carbamoyl-L-aspartate (R01993, EC 3.5.2.3). Catalysed by dihydroorotase: NH8B_0186.
(4) (S)-Dihydroorotate <=> Orotate. (S)-Dihydroorotate + Quinone <=> Orotate + Hydroquinone (R01868, EC 1.3.5.2). Catalysed by dihydroorotate dehydrogenase: NH8B_2922, NH8B_4037.
(5) Orotate + 5-Phospho-alpha-D-ribose 1-diphosphate <=> Orotidine 5'-phosphate. Orotidine 5'-phosphate + Diphosphate <=> Orotate + 5-Phospho-alpha-D-ribose 1-diphosphate (R01870, EC 2.4.2.10). Catalysed by orotate phosphoribosyltransferase: NH8B_0305.
(6) Orotidine 5'-phosphate => UMP. Orotidine 5'-phosphate <=> UMP + CO2 (R00965, EC 4.1.1.23). Catalysed by orotidine-5'-phosphate decarboxylase: NH8B_3222.

## Pyrimidine deoxyribonucleotide biosynthesis, UDP => dTTP (module M00938, complete in this genome)
(1) UDP => dUDP. dUDP + Thioredoxin disulfide + H2O <=> Thioredoxin + UDP (R02018, EC 1.17.4.1). Catalysed by ribonucleoside-diphosphate reductase alpha chain: NH8B_1920, NH8B_3204; ribonucleoside-diphosphate reductase beta chain: NH8B_1918.
(2) dUDP <=> dUTP. ATP + dUDP <=> ADP + dUTP (R02331, EC 2.7.4.6). Catalysed by nucleoside-diphosphate kinase: NH8B_3161.
(3) dUTP => dUMP. dUTP + H2O <=> dUMP + Diphosphate (R02100, EC 3.6.1.23). Catalysed by dUTP diphosphatase: NH8B_3105.
(4) dUMP => dTMP. dUMP + 5,10-Methylenetetrahydrofolate <=> Dihydrofolate + dTMP (R02101, EC 2.1.1.45). Catalysed by thymidylate synthase: NH8B_3271.
(5) dTMP => dTDP. ATP + dTMP <=> ADP + dTDP (R02094, EC 2.7.4.9). Catalysed by dTMP kinase: NH8B_0741.
(6) dTDP <=> dTTP. ATP + dTDP <=> ADP + dTTP (R02093, EC 2.7.4.6). Catalysed by nucleoside-diphosphate kinase: NH8B_3161.

## Pyrimidine ribonucleotide biosynthesis, UMP => UDP/UTP,CDP/CTP (module M00052, complete in this genome)
(1) UMP <=> UDP. ATP + UMP <=> ADP + UDP (R00158, EC 2.7.4.22). Catalysed by uridylate kinase: NH8B_2568.
(2) UDP <=> UTP. ATP + UDP <=> ADP + UTP (R00156, EC 2.7.4.6). Catalysed by nucleoside-diphosphate kinase: NH8B_3161.
(3) UTP => CTP. ATP + UTP + Ammonia <=> ADP + Orthophosphate + CTP (R00571, EC 6.3.4.2). Catalysed by CTP synthase: pyrG (NH8B_0933). Alternatively: ATP + UTP + L-Glutamine + H2O <=> ADP + Orthophosphate + CTP + L-Glutamate (R00573, EC 6.3.4.2). Catalysed by CTP synthase: pyrG.
(4) CTP <=> CDP. ATP + CDP <=> ADP + CTP (R00570, EC 2.7.4.6). Catalysed by nucleoside-diphosphate kinase: NH8B_3161.

## Deoxyribonucleotide biosynthesis, ADP/GDP/CDP/UDP => dATP/dGTP/dCTP/dUTP (module M00053, complete in this genome)
(1) ADP => dADP. dADP + Thioredoxin disulfide + H2O <=> Thioredoxin + ADP (R02017, EC 1.17.4.1). Catalysed by ribonucleoside-diphosphate reductase alpha chain: NH8B_1920, NH8B_3204; ribonucleoside-diphosphate reductase beta chain: NH8B_1918.
(2) dADP => dATP. ATP + dADP <=> ADP + dATP (R01137, EC 2.7.4.6). Catalysed by nucleoside-diphosphate kinase: NH8B_3161.
(3) New starting compound: GDP => dGDP. dGDP + Thioredoxin disulfide + H2O <=> GDP + Thioredoxin (R02019, EC 1.17.4.1). Catalysed by ribonucleoside-diphosphate reductase alpha chain: NH8B_1920, NH8B_3204; ribonucleoside-diphosphate reductase beta chain: NH8B_1918.
(4) dGDP => dGTP. ATP + dGDP <=> ADP + dGTP (R01857, EC 2.7.4.6). Catalysed by nucleoside-diphosphate kinase: NH8B_3161.
(5) New starting compound: CDP => dCDP. dCDP + Thioredoxin disulfide + H2O <=> Thioredoxin + CDP (R02024, EC 1.17.4.1). Catalysed by ribonucleoside-diphosphate reductase alpha chain: NH8B_1920, NH8B_3204; ribonucleoside-diphosphate reductase beta chain: NH8B_1918.
(6) dCDP <=> dCTP. ATP + dCDP <=> ADP + dCTP (R02326, EC 2.7.4.6). Catalysed by nucleoside-diphosphate kinase: NH8B_3161.
(7) New starting compound: UDP => dUDP. Reaction R02018 (NH8B_1920, NH8B_3204, NH8B_1918), as in step 1 of module M00938.
(8) dUDP <=> dUTP. Reaction R02331 (NH8B_3161), as in step 2 of module M00938.

## Further reactions
- 3-Oxopropanoate => 3-Hydroxypropanoate. 3-Hydroxypropanoate + NADP+ <=> 3-Oxopropanoate + NADPH + H+ (R09289, EC 1.1.1.-). Catalysed by 3-hydroxypropanoate dehydrogenase: nfsA (NH8B_2921).
- Uracil => UMP. UMP + Diphosphate <=> Uracil + 5-Phospho-alpha-D-ribose 1-diphosphate (R00966, EC 2.4.2.9). Catalysed by uracil phosphoribosyltransferase: NH8B_0775; pyrimidine operon attenuation protein / uracil phosphoribosyltransferase: NH8B_3623.
- UMP => Uridine. UMP + H2O <=> Uridine + Orthophosphate (R00963, EC 3.1.3.5). Catalysed by 5'/3'-nucleotidase: surE (NH8B_0667).
- Uridine => UMP. ATP + Uridine <=> ADP + UMP (R00964, EC 2.7.1.48). Catalysed by uridine kinase: NH8B_3432.
- Uridine => UMP. UTP + Uridine <=> UDP + UMP (R00967). Catalysed by uridine kinase: NH8B_3432.
- Uridine => UMP. GTP + Uridine <=> GDP + UMP (R00968, EC 2.7.1.48). Catalysed by uridine kinase: NH8B_3432.
- Uridine => UMP. ITP + Uridine <=> IDP + UMP (R00970). Catalysed by uridine kinase: NH8B_3432.
- Uridine <=> Uracil. Uridine + Orthophosphate <=> Uracil + alpha-D-Ribose 1-phosphate (R01876, EC 2.4.2.2). Catalysed by purine/pyrimidine-nucleoside phosphorylase: NH8B_1808.
- Uridine => UMP. dGTP + Uridine <=> dGDP + UMP (R01880). Catalysed by uridine kinase: NH8B_3432.
- Uridine => UMP. dTTP + Uridine <=> dTDP + UMP (R02097). Catalysed by uridine kinase: NH8B_3432.
- Uridine => UMP. dCTP + Uridine <=> dCDP + UMP (R02327). Catalysed by uridine kinase: NH8B_3432.
- Uridine => UMP. dUTP + Uridine <=> dUDP + UMP (R02332). Catalysed by uridine kinase: NH8B_3432.
- dUMP => dUDP. ATP + dUMP <=> ADP + dUDP (R02098, EC 2.7.4.9). Catalysed by dTMP kinase: NH8B_0741.
- dUMP => Deoxyuridine. dUMP + H2O <=> Deoxyuridine + Orthophosphate (R02102, EC 3.1.3.5). Catalysed by 5'/3'-nucleotidase: surE.
- Deoxyuridine <=> Uracil. Deoxyuridine + Orthophosphate <=> Uracil + 2-Deoxy-D-ribose 1-phosphate (R02484, EC 2.4.2.4). Catalysed by thymidine phosphorylase: NH8B_2449.
- dTMP => Thymidine. dTMP + H2O <=> Thymidine + Orthophosphate (R01569, EC 3.1.3.5). Catalysed by 5'/3'-nucleotidase: surE.
- Thymidine <=> Thymine + 2-Deoxy-D-ribose 1-phosphate. Thymidine + Orthophosphate <=> Thymine + 2-Deoxy-D-ribose 1-phosphate (R01570, EC 2.4.2.2, 2.4.2.4). Catalysed by thymidine phosphorylase: NH8B_2449; purine/pyrimidine-nucleoside phosphorylase: NH8B_1808.
- dTTP => dTMP. dTTP + H2O <=> dTMP + Diphosphate (R11323, EC 3.6.1.-). Catalysed by nucleoside triphosphate pyrophosphatase: NH8B_0209.
- UTP => UMP. UTP + H2O <=> UMP + Diphosphate (R00662, EC 3.6.1.-). Catalysed by nucleoside triphosphate pyrophosphatase: NH8B_0209; UTP pyrophosphatase: NH8B_0073.
- UTP => dUTP. UTP + Formate <=> dUTP + CO2 + H2O (R11635, EC 1.1.98.6). Catalysed by ribonucleoside-triphosphate reductase (formate): NH8B_3615.
- CTP => CMP. CTP + H2O <=> CMP + Diphosphate (R00515, EC 3.6.1.-). Catalysed by nucleoside triphosphate pyrophosphatase: NH8B_0209.
- Cytosine <=> Cytidine. Cytidine + Orthophosphate <=> Cytosine + alpha-D-Ribose 1-phosphate (R02296, EC 2.4.2.2). Catalysed by purine/pyrimidine-nucleoside phosphorylase: NH8B_1808.
- Cytidine => CMP. ATP + Cytidine <=> ADP + CMP (R00513, EC 2.7.1.48). Catalysed by uridine kinase: NH8B_3432.
- CMP => Cytidine. CMP + H2O <=> Cytidine + Orthophosphate (R00511, EC 3.1.3.5). Catalysed by 5'/3'-nucleotidase: surE.
- Cytidine => CMP. UTP + Cytidine <=> UDP + CMP (R00516). Catalysed by uridine kinase: NH8B_3432.
- CMP <=> CDP. ATP + CMP <=> ADP + CDP (R00512, EC 2.7.4.25). Catalysed by CMP/dCMP kinase: NH8B_3227.
- dCMP => Deoxycytidine. dCMP + H2O <=> Deoxycytidine + Orthophosphate (R01664, EC 3.1.3.5). Catalysed by 5'/3'-nucleotidase: surE.
- dCMP <=> dCDP. ATP + dCMP <=> ADP + dCDP (R01665, EC 2.7.4.25). Catalysed by CMP/dCMP kinase: NH8B_3227.
- 2'-Deoxy-5-hydroxymethylcytidine-5'-diphosphate => 2'-Deoxy-5-hydroxymethylcytidine-5'-triphosphate. 2'-Deoxy-5-hydroxymethylcytidine-5'-diphosphate + ATP <=> 2'-Deoxy-5-hydroxymethylcytidine-5'-triphosphate + ADP (R00139, EC 2.7.4.6). Catalysed by nucleoside-diphosphate kinase: NH8B_3161.
- dCTP => dUTP. dCTP + H2O <=> dUTP + Ammonia (R02325, EC 3.5.4.13). Catalysed by dCTP deaminase: NH8B_3169.
- Cytidine => CMP. GTP + Cytidine <=> GDP + CMP (R00517, EC 2.7.1.48). Catalysed by uridine kinase: NH8B_3432.
- Cytidine => CMP. dATP + Cytidine <=> dADP + CMP (R01548). Catalysed by uridine kinase: NH8B_3432.
- Cytidine => CMP. dGTP + Cytidine <=> dGDP + CMP (R02091). Catalysed by uridine kinase: NH8B_3432.
- Cytidine => CMP. dCTP + Cytidine <=> dCDP + CMP (R02371). Catalysed by uridine kinase: NH8B_3432.
- Cytidine => CMP. dUTP + Cytidine <=> dUDP + CMP (R02372). Catalysed by uridine kinase: NH8B_3432.
- CTP => dCTP. CTP + Formate <=> dCTP + CO2 + H2O (R11636, EC 1.1.98.6). Catalysed by ribonucleoside-triphosphate reductase (formate): NH8B_3615.
- 3'-UMP => Uridine. 3'-UMP + H2O <=> Uridine + Orthophosphate (R01877, EC 3.1.3.6). Catalysed by 5'/3'-nucleotidase: surE.
- 3'-CMP => Cytidine. 3'-CMP + H2O <=> Cytidine + Orthophosphate (R02370, EC 3.1.3.6). Catalysed by 5'/3'-nucleotidase: surE.

## Modules complete in this genome
- De novo pyrimidine biosynthesis, glutamine (+ PRPP) => UMP (M00051)
- Pyrimidine ribonucleotide biosynthesis, UMP => UDP/UTP,CDP/CTP (M00052)
- Deoxyribonucleotide biosynthesis, ADP/GDP/CDP/UDP => dATP/dGTP/dCTP/dUTP (M00053)
- Pyrimidine deoxyribonucleotide biosynthesis, UDP => dTTP (M00938)
